One subsystem of EMBL GEMs Paracoccus solventivorans DSM 6637, a genome-scale metabolic model of Paracoccus solventivorans DSM 6637: 12 reactions and 12 genes.
The model file names no subsystems; reactions are grouped by the subsystem or pathway that their identifiers have in BiGG, VMH, KEGG or MetaCyc, so a group may be only a fragment of its pathway.

- Sedoheptulose 1,7-bisphosphate ⇌ Dihydroxyacetone phosphate + D-Erythrose 4-phosphate in the cytosol. Sedoheptulose 1,7-bisphosphate D-glyceraldehyde-3-phosphate-lyase (EC 4.1.2.13), encoded by WP_073065010.1.
- Glyceraldehyde 3-phosphate + Sedoheptulose 7-phosphate ⇌ D-Erythrose 4-phosphate + D-Fructose 6-phosphate in the cytosol. Transaldolase (EC 2.2.1.2), encoded by WP_073067134.1.
- D-Erythrose 4-phosphate + D-Xylulose 5-phosphate ⇌ D-Fructose 6-phosphate + Glyceraldehyde 3-phosphate in the cytosol. Transketolase (EC 2.2.1.1), encoded by WP_073065007.1 or WP_073066275.1.
- Alpha-D-Ribose 5-phosphate + D-Xylulose 5-phosphate ⇌ Glyceraldehyde 3-phosphate + Sedoheptulose 7-phosphate in the cytosol. Transketolase (EC 2.2.1.1), encoded by WP_073065007.1 or WP_073066275.1.
- D-Glucose 6-phosphate + NADP+ ⇌ 6-phospho-D-glucono-1,5-lactone + H+ + NADPH in the cytosol. Glucose 6-phosphate dehydrogenase (EC 1.1.1.49), encoded by WP_073064746.1.
- 6-phospho-D-glucono-1,5-lactone + H2O → 6-Phospho-D-gluconate + H+ in the cytosol. 6-phosphogluconolactonase (EC 3.1.1.31), encoded by WP_073064220.1.
- 6-Phospho-D-gluconate → 2-Dehydro-3-deoxy-D-gluconate 6-phosphate + H2O in the cytosol. 6-phosphogluconate dehydratase (EC 4.2.1.12), encoded by WP_073062747.1 or WP_073063891.1.
- 2-Dehydro-3-deoxy-D-gluconate 6-phosphate → Glyceraldehyde 3-phosphate + Pyruvate in the cytosol. 2-dehydro-3-deoxy-phosphogluconate aldolase (EC 4.1.2.55), encoded by WP_073060378.1.
- D-Glucose 6-phosphate ⇌ Beta D glucose 6 phosphate in the cytosol. Glucose 6 phosphate isomerase (EC 5.3.1.9), encoded by WP_073064223.1.
- NADP+ + Beta D glucose 6 phosphate → 6-phospho-D-glucono-1,5-lactone + H+ + NADPH in the cytosol. Beta-D-Glucose-6-phosphate NADP+ 1-oxoreductase (EC 1.1.1.49), encoded by WP_073064746.1.
- Alpha-D-Ribose 5-phosphate ⇌ D-Ribulose 5-phosphate in the cytosol. Ribose-5-phosphate isomerase (EC 5.3.1.6), encoded by WP_073065935.1.
- D-Ribulose 5-phosphate ⇌ D-Xylulose 5-phosphate in the cytosol. Ribulose 5-phosphate 3-epimerase (EC 5.1.3.1), encoded by WP_073065020.1.

Subsystem: Pentose phosphate pathway